One subsystem of 1686285.3 (emmamglass/ProbioticsAndWomensHealth), a genome-scale metabolic model of Leucobacter massiliensis: 6 reactions and 5 genes.
The model file names no subsystems; reactions are grouped by the subsystem or pathway that their identifiers have in BiGG, VMH, KEGG or MetaCyc, so a group may be only a fragment of its pathway.
Gene identifiers with a prefix, such as ltr:EVS81_07020, appear to be sequence matches in KEGG and can belong to other species.

1. Acetate Kinase (Ec:2.7.2.1), EC 2.7.2.15
   ATP + Acetate ⇌ Acetylphosphate + ADP  (cytosol)
   Genes: ltr:EVS81_07020

2. Acetyl-Coa:Phosphate Acetyltransferase, EC 2.3.1.8
   Phosphate + Acetyl-CoA ⇌ CoA + Acetylphosphate  (cytosol)
   Genes: ltr:EVS81_07025

3. 3-Sulfino-L-alanine carboxy-lyase, EC 4.1.1.15, 4.1.1.29
   3-Sulfinoalanine + H+ → Hypotaurine + CO2  (cytosol)
   Genes: cet:B8281_02605

4. 3-Sulfo-L-Alanine Carboxy-Lyase (Taurine-Forming), EC 4.1.1.-, 4.1.1.15, 4.1.1.29
   L-Cysteate + H+ → Taurine + CO2  (cytosol)
   Genes: cet:B8281_02605

5. (5-L-Glutamyl)-Peptide:Taurine 5-Glutamyltransferase, EC 2.3.2.2
   (5-L-Glutamyl)-peptide + Taurine ⇌ 5-Glutamyl-taurine + Peptide  (cytosol)
   Genes: leu:Leucomu_12695

6. Taurine:2-oxoglutarate aminotransferase, EC 2.6.1.55
   2-Oxoglutarate + Taurine ⇌ Sulfoacetaldehyde + L-Glutamate  (cytosol)
   Genes: leu:Leucomu_01375

Subsystem: Taurine and hypotaurine metabolism